L-histidine biosynthesis in Shewanella livingstonensis

Class: Amino-acid biosynthesis. Proteins placed by automatic annotation (unreviewed entries).

Sub-pathway: L-histidine from 5-phospho-alpha-D-ribose 1-diphosphate
Step 1 of 9: ATP phosphoribosyltransferase (EC 2.4.2.17). Genes: hisG (EGC82_13150, A0A3G8LVF1)
  1-(5-phospho-beta-D-ribosyl)-ATP + diphosphate = 5-phospho-alpha-D-ribose 1-diphosphate + ATP [RHEA:18473]
Step 3 of 9: phosphoribosyl-AMP cyclohydrolase (EC 3.5.4.19); phosphoribosyl-ATP diphosphatase (EC 3.6.1.31). Genes: hisI (EGC82_13185, A0A3G8LV20)
  1-(5-phospho-beta-D-ribosyl)-5'-AMP + H2O = 1-(5-phospho-beta-D-ribosyl)-5-[(5-phospho-beta-D-ribosylamino)methylideneamino]imidazole-4-carboxamide [RHEA:20049]
  1-(5-phospho-beta-D-ribosyl)-ATP + H2O = 1-(5-phospho-beta-D-ribosyl)-5'-AMP + diphosphate + H(+) [RHEA:22828]
Step 4 of 9: 1-(5-phosphoribosyl)-5-[(5-phosphoribosylamino)methylideneamino]imidazole-4-carboxamide isomerase (EC 5.3.1.16). Genes: hisA (EGC82_13175, A0A3G8LVI0)
  1-(5-phospho-beta-D-ribosyl)-5-[(5-phospho-beta-D-ribosylamino)methylideneamino]imidazole-4-carboxamide = 5-[(5-phospho-1-deoxy-D-ribulos-1-ylimino)methylamino]-1-(5-phospho-beta-D-ribosyl)imidazole-4-carboxamide [RHEA:15469]
Step 5 of 9: imidazole glycerol-phosphate synthase (EC 4.3.2.10). Genes: hisF (EGC82_13180, A0A3G8LXK2)
  5-[(5-phospho-1-deoxy-D-ribulos-1-ylimino)methylamino]-1-(5-phospho-beta-D-ribosyl)imidazole-4-carboxamide + L-glutamine = D-erythro-1-(imidazol-4-yl)glycerol 3-phosphate + 5-amino-1-(5-phospho-beta-D-ribosyl)imidazole-4-carboxamide + L-glutamate + H(+) [RHEA:24793]
Step 5 of 9: imidazole glycerol-phosphate synthase (EC 4.3.2.10); glutaminase (EC 3.5.1.2). Genes: hisH (EGC82_13170, A0A3G8LY08)
  5-[(5-phospho-1-deoxy-D-ribulos-1-ylimino)methylamino]-1-(5-phospho-beta-D-ribosyl)imidazole-4-carboxamide + L-glutamine = D-erythro-1-(imidazol-4-yl)glycerol 3-phosphate + 5-amino-1-(5-phospho-beta-D-ribosyl)imidazole-4-carboxamide + L-glutamate + H(+) [RHEA:24793]
  L-glutamine + H2O = L-glutamate + NH4(+) [RHEA:15889]
Step 6 of 9: imidazoleglycerol-phosphate dehydratase (EC 4.2.1.19); histidinol-phosphatase (EC 3.1.3.15). Genes: hisB (EGC82_13165, A0A3G8LVI4)
  D-erythro-1-(imidazol-4-yl)glycerol 3-phosphate = 3-(imidazol-4-yl)-2-oxopropyl phosphate + H2O [RHEA:11040]
  L-histidinol phosphate + H2O = L-histidinol + phosphate [RHEA:14465]
Step 7 of 9: histidinol-phosphate transaminase (EC 2.6.1.9). Genes: hisC (EGC82_13160, A0A3G8LY49)
  L-histidinol phosphate + 2-oxoglutarate = 3-(imidazol-4-yl)-2-oxopropyl phosphate + L-glutamate [RHEA:23744]
Step 9 of 9: histidinol dehydrogenase (EC 1.1.1.23). Genes: hisD (EGC82_13155, A0A3G8LVS7)
  L-histidinol + 2 NAD(+) + H2O = L-histidine + 2 NADH + 3 H(+) [RHEA:20641]
